N(7)-methylguanine-tRNA biosynthesis in Azotobacter chroococcum NCIMB 8003

Class: tRNA modification. Proteins placed by automatic annotation (unreviewed entries).

Member: tRNA (guanine(46)-N(7))-methyltransferase (EC 2.1.1.33). Genes: trmB (Achr_38530, A0A0C4WRJ2)
  guanosine(46) in tRNA + S-adenosyl-L-methionine = N(7)-methylguanosine(46) in tRNA + S-adenosyl-L-homocysteine [RHEA:42708]
